Organism: Gluconacetobacter liquefaciens. Proteins placed by automatic annotation (unreviewed entries).

Sub-pathway: L-valine from pyruvate
Step 1 of 4: acetolactate synthase (EC 2.2.1.6). Genes: C7453_11734 (A0A370FUL3), C7453_11735 (A0A370FUM9)
  2 pyruvate + H(+) = (2S)-2-acetolactate + CO2 [RHEA:25249]
Step 2 of 4: ketol-acid reductoisomerase (NADP(+)) (EC 1.1.1.86); ketol-acid reductoisomerase [NAD(P)(+)] (EC 1.1.1.383). Genes: ilvC (C7453_11736, A0A370FZX8)
  (2R)-2,3-dihydroxy-3-methylbutanoate + NADP(+) = (2S)-2-acetolactate + NADPH + H(+) [RHEA:22068]
  (2R,3R)-2,3-dihydroxy-3-methylpentanoate + NADP(+) = (S)-2-ethyl-2-hydroxy-3-oxobutanoate + NADPH + H(+) [RHEA:13493]
Step 3 of 4: dihydroxy-acid dehydratase (EC 4.2.1.9). Genes: ilvD (C7453_104298, A0A370G8J9)
  (2R)-2,3-dihydroxy-3-methylbutanoate = 3-methyl-2-oxobutanoate + H2O [RHEA:24809]
  (2R,3R)-2,3-dihydroxy-3-methylpentanoate = (S)-3-methyl-2-oxopentanoate + H2O [RHEA:27694]
Step 4 of 4: branched-chain-amino-acid transaminase (EC 2.6.1.42). Genes: C7453_104193 (A0A370G5X7)
  L-leucine + 2-oxoglutarate = 4-methyl-2-oxopentanoate + L-glutamate [RHEA:18321]
  L-valine + 2-oxoglutarate = 3-methyl-2-oxobutanoate + L-glutamate [RHEA:24813]
  L-isoleucine + 2-oxoglutarate = (S)-3-methyl-2-oxopentanoate + L-glutamate [RHEA:24801]

Pathway: L-valine biosynthesis (amino-acid biosynthesis) in Gluconacetobacter liquefaciens.
